L-valine biosynthesis in Mycobacterium dioxanotrophicus

Class: Amino-acid biosynthesis. Proteins placed by automatic annotation (unreviewed entries).

Sub-pathway: L-valine from pyruvate
Step 1 of 4: acetolactate synthase (EC 2.2.1.6). Genes: BTO20_06215 (A0A1Y0BZ87), BTO20_06240 (A0A1Y0BZ98), BTO20_11775 (A0A1Y0C1Y6), BTO20_12970 (A0A1Y0C2R0), BTO20_14720 (A0A1Y0C3K6), BTO20_16975 (A0A1Y0C4C1), BTO20_17375 (A0A1Y0C4I3), BTO20_17675 (A0A1Y0C4P0), BTO20_21540 (A0A1Y0C6Q8), BTO20_23510 (A0A1Y0C7C1), BTO20_23515 (A0A1Y0C7R1), BTO20_27760 (A0A1Y0C9C0), BTO20_28150 (A0A1Y0C9Z7), BTO20_32730 (A0A1Y0CBN7), BTO20_37175 (A0A1Y0CGU3)
  2 pyruvate + H(+) = (2S)-2-acetolactate + CO2 [RHEA:25249]
Step 2 of 4: ketol-acid reductoisomerase (NADP(+)) (EC 1.1.1.86); ketol-acid reductoisomerase [NAD(P)(+)] (EC 1.1.1.383). Genes: ilvC (BTO20_23505, A0A1Y0C7M8)
  (2R)-2,3-dihydroxy-3-methylbutanoate + NADP(+) = (2S)-2-acetolactate + NADPH + H(+) [RHEA:22068]
  (2R,3R)-2,3-dihydroxy-3-methylpentanoate + NADP(+) = (S)-2-ethyl-2-hydroxy-3-oxobutanoate + NADPH + H(+) [RHEA:13493]
Step 3 of 4: dihydroxy-acid dehydratase (EC 4.2.1.9). Genes: ilvD (BTO20_25515, A0A1Y0CFR1)
  (2R)-2,3-dihydroxy-3-methylbutanoate = 3-methyl-2-oxobutanoate + H2O [RHEA:24809]
  (2R,3R)-2,3-dihydroxy-3-methylpentanoate = (S)-3-methyl-2-oxopentanoate + H2O [RHEA:27694]
Step 3 of 4: dihydroxy-acid dehydratase (EC 4.2.1.9). Genes: ilvD (BTO20_35260, A0A1Y0CCV4)
  (2R,3R)-2,3-dihydroxy-3-methylpentanoate = (S)-3-methyl-2-oxopentanoate + H2O [RHEA:27694]
  (2R)-2,3-dihydroxy-3-methylbutanoate = 3-methyl-2-oxobutanoate + H2O [RHEA:24809]
Step 4 of 4: branched-chain-amino-acid transaminase (EC 2.6.1.42). Genes: BTO20_27370 (A0A1Y0C947)
  L-leucine + 2-oxoglutarate = 4-methyl-2-oxopentanoate + L-glutamate [RHEA:18321]
  L-valine + 2-oxoglutarate = 3-methyl-2-oxobutanoate + L-glutamate [RHEA:24813]
  L-isoleucine + 2-oxoglutarate = (S)-3-methyl-2-oxopentanoate + L-glutamate [RHEA:24801]
Step 4 of 4: branched-chain-amino-acid transaminase (EC 2.6.1.42). Genes: BTO20_13370 (A0A1Y0C2Q5)
  L-valine + 2-oxoglutarate = 3-methyl-2-oxobutanoate + L-glutamate [RHEA:24813]
  L-isoleucine + 2-oxoglutarate = (S)-3-methyl-2-oxopentanoate + L-glutamate [RHEA:24801]
  L-leucine + 2-oxoglutarate = 4-methyl-2-oxopentanoate + L-glutamate [RHEA:18321]
